Organism: Asparagus officinalis
Source: MapMan bin assignment (PLAZA 5.0)

Genes assigned to this bin (2):
- evm.TU.AsparagusV1_09.1542.V1.1
- evm.TU.AsparagusV1_10.410.V1.1

MapMan bin: Protein homeostasis > protein quality control > ER Quality Control (ERQC) machinery > calnexin/calreticulin chaperone system > CNX-CRT cycle > lectin chaperone (CNX)
Identifier: 19.1.1.1.1.1
Parent bin: Protein homeostasis > protein quality control > ER Quality Control (ERQC) machinery > calnexin/calreticulin chaperone system > CNX-CRT cycle
